Organism: Pseudomonas protegens Pf-5. Proteins placed by automatic annotation (unreviewed entries).

Sub-pathway: 2-amino-4-hydroxy-6-hydroxymethyl-7,8-dihydropteridine diphosphate from 7,8-dihydroneopterin triphosphate
Step 3 of 4: dihydroneopterin aldolase (EC 4.1.2.25); 7,8-dihydroneopterin epimerase (EC 5.1.99.8). Genes: folB_2 (PFL_5658, Q4K4W6)
  7,8-dihydroneopterin = 6-hydroxymethyl-7,8-dihydropterin + glycolaldehyde [RHEA:10540]
  7,8-dihydroneopterin = 7,8-dihydromonapterin [RHEA:45328]

Sub-pathway: 7,8-dihydrofolate from 2-amino-4-hydroxy-6-hydroxymethyl-7,8-dihydropteridine diphosphate and 4-aminobenzoate
Step 1 of 2: dihydropteroate synthase (EC 2.5.1.15). Genes: folP (PFL_0837, Q4KIG1)
  (7,8-dihydropterin-6-yl)methyl diphosphate + 4-aminobenzoate = 7,8-dihydropteroate + diphosphate [RHEA:19949]
Step 2 of 2: tetrahydrofolate synthase (EC 6.3.2.17); dihydrofolate synthase (EC 6.3.2.12). Genes: folC (PFL_2074, Q4KEZ7)
  (6S)-5,6,7,8-tetrahydrofolyl-(gamma-L-Glu)(n) + L-glutamate + ATP = (6S)-5,6,7,8-tetrahydrofolyl-(gamma-L-Glu)(n+1) + ADP + phosphate + H(+) [RHEA:10580]
  7,8-dihydropteroate + L-glutamate + ATP = 7,8-dihydrofolate + ADP + phosphate + H(+) [RHEA:23584]
  (6R)-5,10-methylenetetrahydrofolyl-(gamma-L-Glu)(n) + L-glutamate + ATP = (6R)-5,10-methylenetetrahydrofolyl-(gamma-L-Glu)(n+1) + ADP + phosphate + H(+) [RHEA:51912]
  10-formyltetrahydrofolyl-(gamma-L-Glu)(n) + L-glutamate + ATP = 10-formyltetrahydrofolyl-(gamma-L-Glu)(n+1) + ADP + phosphate + H(+) [RHEA:51904]

Sub-pathway: 5,6,7,8-tetrahydrofolate from 7,8-dihydrofolate
Step 1 of 1: dihydrofolate reductase (EC 1.5.1.3). Genes: folA (PFL_5883, Q4K492)
  (6S)-5,6,7,8-tetrahydrofolate + NADP(+) = 7,8-dihydrofolate + NADPH + H(+) [RHEA:15009]

Not placed at a step:
Other members. Genes: folK_2 (PFL_5657, Q4K4W7), folK_1 (PFL_5276, Q4K5Y5)

Pathway: tetrahydrofolate biosynthesis (cofactor biosynthesis) in Pseudomonas protegens Pf-5.
